EMBL GEMs Bartonella apis BBC0122: Tyrosine, Tryptophan, and Phenylalanine Metabolism
Organism: Bartonella apis BBC0122
20 reactions and 21 genes.
The model file names no subsystems; reactions are grouped by the subsystem or pathway that their identifiers have in BiGG, VMH, KEGG or MetaCyc, so a group may be only a fragment of its pathway.

1. 3-deoxy-D-arabino-heptulosonate 7-phosphate synthetase, EC 2.5.1.54
   D-Erythrose 4-phosphate + H2O + Phosphoenolpyruvate => 2-Dehydro-3-deoxy-D-arabino-heptonate 7-phosphate + Phosphate  (cytosol)
   Genes: WP_077994530.1

2. 3-dehydroquinate synthase, EC 4.2.3.4
   2-Dehydro-3-deoxy-D-arabino-heptonate 7-phosphate => 3-Dehydroquinate + Phosphate  (cytosol)
   Genes: WP_077990251.1

3. 3-dehydroquinate dehydratase, irreversible, EC 4.2.1.10
   3-Dehydroquinate => 3-Dehydroshikimate + H2O  (cytosol)
   Genes: WP_077991811.1 or WP_077994398.1

4. Shikimate dehydrogenase, EC 1.1.1.282
   3-Dehydroshikimate + H+ + NADPH <=> NADP+ + Shikimate  (cytosol)
   Genes: WP_077990208.1 or WP_077992581.1

5. Shikimate kinase, EC 2.7.1.71
   ATP + Shikimate => ADP + H+ + Shikimate 5-phosphate  (cytosol)
   Genes: WP_077994367.1

6. 3-phosphoshikimate 1-carboxyvinyltransferase, EC 2.5.1.19
   Phosphoenolpyruvate + Shikimate 5-phosphate <=> 5-O-(1-Carboxyvinyl)-3-phosphoshikimate + Phosphate  (cytosol)
   Genes: WP_077990537.1

7. Chorismate synthase, EC 4.2.3.5
   5-O-(1-Carboxyvinyl)-3-phosphoshikimate => Chorismate + Phosphate  (cytosol)
   Genes: WP_077994477.1

8. Anthranilate synthase, EC 4.1.3.27
   Chorismate + L-Glutamine => Anthranilate + L-Glutamate + H+ + Pyruvate  (cytosol)

9. Anthranilate phosphoribosyltransferase, EC 2.4.2.18
   Anthranilate + 5-Phospho-alpha-D-ribose 1-diphosphate => Diphosphate + N-(5-Phospho-D-ribosyl)anthranilate  (cytosol)
   Genes: WP_077991804.1

10. Phosphoribosylanthranilate isomerase (irreversible), EC 5.3.1.24
   N-(5-Phospho-D-ribosyl)anthranilate => 1-(2-Carboxyphenylamino)-1-deoxy-D-ribulose 5-phosphate  (cytosol)
   Genes: WP_077990465.1

11. Indole-3-glycerol-phosphate synthase, EC 4.1.1.48
   1-(2-Carboxyphenylamino)-1-deoxy-D-ribulose 5-phosphate + H+ => C'-(3-Indolyl)-glycerol 3-phosphate + CO2 + H2O  (cytosol)
   Genes: WP_077991801.1

12. Tryptophan synthase (indoleglycerol phosphate), EC 4.2.1.20
   C'-(3-Indolyl)-glycerol 3-phosphate + L-Serine => Glyceraldehyde 3-phosphate + H2O + L-Tryptophan  (cytosol)
   Genes: WP_077990463.1 and WP_077994388.1

13. Tryptophan synthase (indoleglycerol phosphate), EC 4.2.1.20
   C'-(3-Indolyl)-glycerol 3-phosphate => Glyceraldehyde 3-phosphate + Indole  (cytosol)
   Genes: WP_077990463.1

14. Tryptophan synthase (indole), EC 4.2.1.20
   Indole + L-Serine => H2O + L-Tryptophan  (cytosol)
   Genes: WP_077994388.1

15. Phenylalanine transaminase, EC 2.6.1.9
   2-Oxoglutarate + L-Phenylalanine <=> L-Glutamate + Phenylpyruvate  (cytosol)
   Genes: WP_077990335.1 or WP_077991573.1 or WP_077992933.1 or WP_077994300.1

16. Tyrosine transaminase, EC 2.6.1.1, 2.6.1.5, 2.6.1.57
   2-Oxoglutarate + L-Tyrosine <=> 3-(4-Hydroxyphenyl)pyruvate + L-Glutamate  (cytosol)
   Genes: WP_077990335.1 or WP_077991573.1 or WP_077992933.1 or WP_077994300.1

17. Chorismate mutase, EC 5.4.99.5
   Chorismate => Prephenate  (cytosol)
   Genes: WP_077994720.1

18. Prephenate dehydrogenase, EC 1.3.1.12
   NAD+ + Prephenate => 3-(4-Hydroxyphenyl)pyruvate + CO2 + NADH  (cytosol)
   Genes: WP_077990537.1 or WP_077994301.1 or WP_077994720.1

19. Prephenate dehydratase, EC 4.2.1.91
   H+ + Prephenate => CO2 + H2O + Phenylpyruvate  (cytosol)
   Genes: WP_077990662.1

20. Quinate dehydrogenase, EC 1.1.1.282
   NAD+ + Quinate <=> 3-Dehydroquinate + 2 H+ + NADH  (cytosol)
   Genes: WP_077992581.1

Genes: WP_077991804.1, WP_077994720.1, WP_077994477.1, WP_077994530.1, WP_077990251.1, WP_077991811.1, WP_077994398.1, WP_077991801.1, WP_077990335.1, WP_077991573.1, WP_077992933.1, WP_077994300.1, WP_077990537.1, WP_077994301.1, WP_077990662.1, WP_077990465.1, WP_077992581.1, WP_077990208.1, WP_077994367.1, WP_077990463.1, WP_077994388.1